Pathway: Ubiquinone and other terpenoid-quinone biosynthesis - Kwoniella shandongensis
KEGG pathway ksn00130
Organism: Kwoniella shandongensis (Eukaryotes > Fungi > Basidiomycetes > Tremellomycetes)
The steps and any description are KEGG's general ones. This genome's genes are matched to them by orthology.
Only part of this genome's gene assignments is listed here.
Class: Metabolism > Metabolism of cofactors and vitamins

[Reactions]
3-Methoxy-4-hydroxy-5-polyprenylbenzoate => 2-Polyprenyl-6-methoxyphenol. 3-Methoxy-4-hydroxy-5-polyprenylbenzoate <=> 2-Polyprenyl-6-methoxyphenol + CO2 (R08772, EC 4.1.1.130). Catalysed by 4-hydroxy-3-methoxy-5-polyprenylbenzoate decarboxylase: CI109_106774 (43586271).
2-Methoxy-6-all-trans-polyprenyl-1,4-benzoquinol => 5-Methoxy-2-methyl-3-(all-trans-polyprenyl)benzene-1,4-diol. S-Adenosyl-L-methionine + 2-Methoxy-6-all-trans-polyprenyl-1,4-benzoquinol <=> S-Adenosyl-L-homocysteine + 5-Methoxy-2-methyl-3-(all-trans-polyprenyl)benzene-1,4-diol (R09737, EC 2.1.1.201). Catalysed by 2-methoxy-6-polyprenyl-1,4-benzoquinol methylase: CI109_101891 (43592054).
2-Polyprenyl-3-methyl-6-methoxy-1,4-benzoquinone => 2-Polyprenyl-3-methyl-5-hydroxy-6-methoxy-1,4-benzoquinone. 2-Polyprenyl-3-methyl-6-methoxy-1,4-benzoquinone + NADH + Oxygen <=> 2-Polyprenyl-3-methyl-5-hydroxy-6-methoxy-1,4-benzoquinone + NAD+ + H2O (R13408, EC 1.14.13.253). Catalysed by 3-demethoxyubiquinone 3-hydroxylase (NADH): CI109_106629 (43592462).
2-Polyprenyl-6-methoxy-1,4-benzoquinone + S-Adenosyl-L-methionine <=> 2-Polyprenyl-3-methyl-6-methoxy-1,4-benzoquinone + S-Adenosyl-L-homocysteine (R08774). Catalysed by 2-methoxy-6-polyprenyl-1,4-benzoquinol methylase: CI109_101891.

[Modules complete in this genome]
Ubiquinone biosynthesis, eukaryotes, 4-hydroxybenzoate + polyprenyl-PP => ubiquinone (M00128)
